Carbohydrate-active enzymes of one genome, by CAZy family (locus or protein name [GenBank protein]).
Glycoside Hydrolases (GH) in 39 proteins; GlycosylTransferases (GT) in 35 proteins; Carbohydrate Esterases (CE) in 6 proteins; Carbohydrate-Binding Modules (CBM) in 8 proteins

GH1 (3): FA026_22960 [QCJ15281.1]; FA026_22000 [QCJ15114.1]; FA026_17595 [QCJ14352.1]
GH2 (3): FA026_21080 (EbgA) [QCJ14952.1]; FA026_12550 [QCJ13507.1]; FA026_05155 (UidA) [QCJ12301.1]
GH3 (2): FA026_08215 (NagZ) [QCJ12792.1]; FA026_02365 (BglX) [QCJ11843.1]
GH4 (2): FA026_15590 (MelA) [QCJ14018.1]; FA026_04555 [QCJ12199.1]
GH8 (1): FA026_18940 (BcsZ) [QCJ14568.1]
GH13 (3): FA026_06780 [QCJ12563.1]; FA026_14990 (TreC) [QCJ13909.1]; FA026_03550 (AmyA) [QCJ12025.1]
GH23 (3): FA026_00330 (MltF) [QCJ11485.1]; FA026_21695 (MltC) [QCJ15519.1]; FA026_07665 (EmtA) [QCJ12698.1]
GH23+CBM50+CBM50 (1): FA026_13065 (MltD) [QCJ13597.1]
GH24 (3): FA026_05515 [QCJ12358.1]; FA026_07920 [QCJ12740.1]; FA026_07125 [QCJ12619.1]
GH25 (1): FA026_02515 [QCJ11870.1]
GH31 (2): FA026_16815 (YihQ) [QCJ14226.1]; FA026_18280 (YicI) [QCJ14451.1]
GH38 (1): FA026_10770 (MngB) [QCJ13215.1]
GH63 (1): FA026_21060 [QCJ14948.1]
GH65 (1): FA026_06745 (YcjT) [QCJ12556.1]
GH73 (1): FA026_08345 (FlgJ) [QCJ12818.1]
GH77 (1): FA026_19385 (MalQ) [QCJ14645.1]
GH102 (1): FA026_22495 (MltA) [QCJ15199.1]
GH103 (1): FA026_23035 [QCJ15296.1]
GH104 (1): FA026_06455 [QCJ12506.1]
GH186 (1): FA026_06250 [QCJ12476.1]
GHnc (3): FA026_18725 [QCJ14529.1]; FA026_22275 [QCJ15164.1]; FA026_08265 (YceG) [QCJ12802.1]
GT1 (1): FA026_08635 [QCJ12863.1]
GT2 (9): FA026_01760 (ArnC) [QCJ11734.1]; FA026_18930 (BcsA) [QCJ14566.1]; FA026_02725 (WcaA) [QCJ11902.1]; FA026_09120 (PgaC) [QCJ12929.1]; FA026_02745 (WcaE) [QCJ11906.1]; FA026_18470 (WaaH) [QCJ14486.1]; FA026_02845 [QCJ11924.1]; FA026_12470 [QCJ13493.1]; FA026_02850 (fragment) [QCJ11925.1]
GT4 (4): FA026_18405 [QCJ14474.1]; FA026_02800 (WcaL) [QCJ11916.1]; FA026_02770 (WcaI) [QCJ11910.1]; FA026_02735 (WcaC) [QCJ11904.1]
GT5 (1): FA026_19325 (GlgA) [QCJ14637.1]
GT8 (2): FA026_18415 (WaaO) [QCJ14476.1]; FA026_18425 [QCJ14478.1]
GT9 (3): FA026_18440 (RfaC) [QCJ14480.1]; FA026_18445 (RfaF) [QCJ14481.1]; FA026_18400 (RfaQ) [QCJ14473.1]
GT19 (1): FA026_13215 (LpxB) [QCJ13620.1]
GT20 (1): FA026_03715 (OtsA) [QCJ12050.1]
GT25 (1): FA026_02840 [QCJ11923.1]
GT26 (1): FA026_17235 (RffM) [QCJ14294.1]
GT28 (1): FA026_13675 (MurG) [QCJ13704.1]
GT30 (1): FA026_18395 [QCJ14472.1]
GT51 (3): FA026_19485 (MrcA) [QCJ14663.1]; FA026_20420 (MtgA) [QCJ14831.1]; FA026_00525 (PbpC) [QCJ11518.1]
GT56 (1): FA026_17245 (RffT) [QCJ14296.1]
GT83 (1): FA026_01745 (ArnT) [QCJ11731.1]
GT119 (1): FA026_11255 (MrdB) [QCJ13282.1]
GT120 (1): FA026_17240 (WzyE) [QCJ14295.1]
GT121 (1): FA026_18435 (RfaL) [QCJ14479.1]
GTnc (1): FA026_11590 (NrfB) [QCJ13337.1]
CE8 (1): FA026_10560 [QCJ13188.1]
CE9 (2): FA026_11065 (NagA) [QCJ13254.1]; FA026_20790 (NagA) [QCJ14901.1]
CE11 (1): FA026_13645 (LpxC) [QCJ13698.1]
CEnc (2): FA026_04560 (ChbG) [QCJ12200.1]; FA026_14605 [QCJ13853.1]
CBM34+GH13 (1): FA026_12290 (MalZ) [QCJ13462.1]
CBM48+GH13 (2): FA026_19315 (GlgX) [QCJ14635.1]; FA026_19310 (GlgB) [QCJ14634.1]
CBM50 (4): FA026_22185 [QCJ15149.1]; FA026_22825 (NlpD) [QCJ15257.1]; FA026_03915 (MepM) [QCJ12085.1]; FA026_23165 (KbP) [QCJ15314.1]

This is Escherichia coli NRRL B-1109.